A KEGG organism pathway
Organism: Janibacter terrae (Prokaryotes > Bacteria > Actinomycetota > Janibacter)
The steps and any description are KEGG's general ones. This genome's genes are matched to them by orthology.
Only part of this genome's gene assignments is listed here.

Reactions
- Homogentisate => 4-Maleylacetoacetate. Homogentisate + Oxygen <=> 4-Maleylacetoacetate (R02519, EC 1.13.11.5). Catalysed by homogentisate 1,2-dioxygenase: V3C34_08815.
- 4-Fumarylacetoacetate => Acetoacetate + Fumarate. Acetoacetate + Fumarate <=> 4-Fumarylacetoacetate + H2O (R01364, EC 3.7.1.2). Catalysed by fumarylacetoacetase: fahA (V3C34_10725).
- 3,4-Dihydroxyphenylethyleneglycol <=> 3,4-Dihydroxymandelaldehyde. 3,4-Dihydroxyphenylethyleneglycol + NAD+ <=> 3,4-Dihydroxymandelaldehyde + NADH + H+ (R04880, EC 1.1.1.1). Catalysed by alcohol dehydrogenase, propanol-preferring: V3C34_17220.

Name of this pathway: Tyrosine metabolism - Janibacter terrae
KEGG pathway jtr00350
Class: Metabolism > Amino acid metabolism
